NPFFR1
Organism: Bos taurus

Ligands in cell-cell communication lists:
- KISS1: listed by ConnectomeDB2025; inferred from the human pair; PMID 24900254
- NPFF (Pro-FMRFamide-related neuropeptide FF): listed by ConnectomeDB2025; inferred from the human pair; PMID 11024015, 11481330, 12242085, 17011599
- NPVF (Pro-FMRFamide-related neuropeptide VF): listed by ConnectomeDB2025; inferred from the human pair; PMID 11481330
- PRLH (Prolactin-releasing peptide): listed by ConnectomeDB2025; inferred from the human pair; PMID 23911743
- QRFP (Orexigenic neuropeptide QRFP): listed by ConnectomeDB2025; inferred from the human pair; PMID 23911743